Organism: Vibrio chagasii. Proteins placed by automatic annotation (unreviewed entries).

Member: glutathione gamma-glutamate hydrolase (EC 3.4.19.13); gamma-glutamyltransferase (EC 2.3.2.2). Genes: BTO10_23130 (A0A2S7V275)
  an S-substituted glutathione + H2O = an S-substituted L-cysteinylglycine + L-glutamate [RHEA:59468]
  an N-terminal (5-L-glutamyl)-[peptide] + an alpha-amino acid = 5-L-glutamyl amino acid + an N-terminal L-alpha-aminoacyl-[peptide] [RHEA:23904]
  glutathione + H2O = L-cysteinylglycine + L-glutamate [RHEA:28807]

Pathway: glutathione metabolism (sulfur metabolism) in Vibrio chagasii.
